Organism: Olea europaea
Source: MapMan bin assignment (PLAZA 5.0)

Global genome (5):
Oeu046362.1, Oeu063697.1, Oeu015191.1, Oeu032226.1, Oeu056142.1

Transcription-coupled (11):
Oeu003851.1, Oeu008932.1, Oeu020199.5, Oeu033260.1, Oeu039673.1, Oeu044684.1, Oeu045010.1, Oeu051479.1, Oeu051483.1, Oeu053611.1, Oeu063093.1

Multi-functional TFIIh complex (13):
Oeu035057.1, Oeu061231.1, Oeu026957.1, Oeu024691.1, Oeu062684.4, Oeu031798.1, Oeu015966.1, Oeu064081.1, Oeu012104.3, Oeu005536.2, Oeu022164.1, Oeu030097.4, Oeu017728.1

XPF-ERCC1 endonuclease complex (1):
Oeu028057.3

MapMan bin: DNA damage response > nucleotide excision repair (NER)
Identifier: 14.6
Parent bin: DNA damage response
Child terms with annotated genes: DNA damage response > nucleotide excision repair (NER) > global genome nucleotide excision repair (GG-NER) (5); DNA damage response > nucleotide excision repair (NER) > transcription-coupled nucleotide excision repair (TC-NER) (11); DNA damage response > nucleotide excision repair (NER) > multi-functional TFIIh complex (13); DNA damage response > nucleotide excision repair (NER) > XPF-ERCC1 DNA repair endonuclease complex (1)
